UDP-β-L-rhamnose biosynthesis

Organism: Citrullus lanatus subsp. vulgaris cv. Charleston Gray
Source: WatermelonCyc enzyme list, placed on PMN pathways by enzyme name (computationally predicted pathway/genome database)

Reaction steps:
1. UDP-α-D-glucose => H2O + UDP-4-dehydro-6-deoxy-α-D-glucose (EC 4.2.1.76; UDP-GLUCOSE-46-DEHYDRATASE-RXN)
   enzyme: UDP-glucose 4,6-dehydratase, encoded by CLCG07G010150, CLCG08G012600
2. UDP-4-dehydro-6-deoxy-α-D-glucose <=> UDP-4-dehydro-β-L-rhamnose (EC 5.1.3; RXN-18332)
   enzyme: UDP-4-dehydro-6-deoxy-alpha-D-glucose 3,5-epimerase, encoded by CLCG07G010150, CLCG08G012600, CLCG01G003220
3. UDP-4-dehydro-β-L-rhamnose + NADPH + H+ => UDP-β-L-rhamnose + NADP+ (EC 1.1.1; RXN-10740)
   enzyme: UDP-4-keto-rhamnose-4-keto-reductase, encoded by CLCG07G010150, CLCG08G012600, CLCG01G003220

Genes (3): CLCG07G010150, CLCG08G012600, CLCG01G003220

Identifier: PWY-3261
Synonyms: UDP-L-rhamnose biosynthesis
Pathway class: UDP-sugar Biosynthesis
Part of: UDP-sugars interconversion
Evidence in the reference record: computational

Summary (from the reference record of this pathway):
General Information: L-Rhamnose is a component of the plant cell wall pectic polysaccharides rhamnogalacturonan I and rhamnogalacturonan II and is also present in diverse secondary metabolites incliding anthocyanins, flavonoids and triterpenoids. Rhamnosyl transferases have been shown to utilize UDP-β-L-rhamnose as the donor substrate [PMID 1939145, 15020741], although in mung bean (Vigna radiata), both dTDP-β-L-Rhamnose and UDP-β-L-rhamnose were reported to act as sugar donors for the rhamnosylation of flavonoids [PMID 13864832]. In general UDP-D-glucose is used in plants rather than dTDP-D-glucose as a precursor in the de novo synthesis of L-rhamnose. Pathway Characteristics: Although the biosynthesis of UDP-L-rhamnose from UDP-D-glucose in Arabidopsis is thought to occur in one step through trifunctional enzymes (see reaction UDP-α-D-glucose + NADPH + H+ = UDP-L-rhamnose + NADP+ + H2O) [PMID 11554483], a second route has been postulated which presumes two enzymatic steps: first the conversion of UDP-D-glucose into UDP-4-keto-6-deoxy-L-mannose via an unidentified UDP-D-glucose-4,6-dehydratase followed by a final conversion to UDP-L-rhamnose via NRS/ER, an enzyme which has been shown to be able to catalyse in vitro the conversion of UDP-4-keto-6-deoxy-L-mannose into UDP-L-rhamnose [PMID 15020741]. To date RHM1 (a paralog of MUM4 which has been postulated to have the trifunctional activity mention hereabove) has been shown to possess a dehydratase domain that can catalyze the conversion of UDP-D-glucose into the reaction intermediate UDP-4-dehydro-6-deoxy-D-glucose; the enzyme could not however be fully expressed in E. coli [PMID 16766693].
